One carbon pool by folate - Corynebacterium jeikeium
KEGG pathway cjk00670
Organism: Corynebacterium jeikeium (Prokaryotes > Bacteria > Actinomycetota > Corynebacterium)
Genes are placed on KEGG's reference pathway by orthology. The organism may not use every step.
Class: Metabolism > Metabolism of cofactors and vitamins

C1-unit interconversion, prokaryotes (module M00140, complete in this genome):
Step 1: Tetrahydrofolate <=> 5,10-Methylenetetrahydrofolate. 5,10-Methylenetetrahydrofolate + Glycine + H2O <=> Tetrahydrofolate + L-Serine (R00945, EC 2.1.2.1). Catalysed by glycine hydroxymethyltransferase: glyA (jk1465).
Step 2: 5,10-Methylenetetrahydrofolate <=> 5,10-Methenyltetrahydrofolate. 5,10-Methylenetetrahydrofolate + NADP+ <=> 5,10-Methenyltetrahydrofolate + NADPH (R01220, EC 1.5.1.5). Catalysed by methylenetetrahydrofolate dehydrogenase (NADP+) / methenyltetrahydrofolate cyclohydrolase: jk1697.
Step 3: 5,10-Methenyltetrahydrofolate <=> 10-Formyltetrahydrofolate. 5,10-Methenyltetrahydrofolate + H2O <=> 10-Formyltetrahydrofolate + H+ (R01655, EC 3.5.4.9). Catalysed by methylenetetrahydrofolate dehydrogenase (NADP+) / methenyltetrahydrofolate cyclohydrolase: jk1697.
Step 4: 10-Formyltetrahydrofolate <=> Tetrahydrofolate. Tetrahydrofolate + Formate + ATP <=> ADP + Orthophosphate + 10-Formyltetrahydrofolate (R00943, EC 6.3.4.3). Catalysed by formate--tetrahydrofolate ligase: fhs (jk0881).

Further reactions:
- Tetrahydrofolate <=> 5,10-Methylenetetrahydrofolate. [Protein]-S8-aminomethyldihydrolipoyllysine + Tetrahydrofolate <=> Dihydrolipoylprotein + 5,10-Methylenetetrahydrofolate + Ammonia (R04125, EC 2.1.2.10). Catalysed by glycine cleavage system T protein (aminomethyltransferase): gcvT (jk0210).
- 5,10-Methylenetetrahydrofolate <=> Dihydrofolate. dUMP + 5,10-Methylenetetrahydrofolate <=> Dihydrofolate + dTMP (R02101, EC 2.1.1.45). Catalysed by thymidylate synthase: thyA (jk0441).
- Dihydrofolate <=> Tetrahydrofolate. Tetrahydrofolate + NAD+ <=> Dihydrofolate + NADH + H+ (R00936, EC 1.5.1.3). Catalysed by dihydrofolate reductase: folA (jk0440).
- Dihydrofolate <=> Tetrahydrofolate. Tetrahydrofolate + NADP+ <=> Dihydrofolate + NADPH + H+ (R00939, EC 1.5.1.3). Catalysed by dihydrofolate reductase: folA.
- 5,10-Methylenetetrahydrofolate <=> Tetrahydrofolate. 5,10-Methylenetetrahydrofolate + dUMP + NADPH + H+ <=> Tetrahydrofolate + dTMP + NADP+ (R06613, EC 2.1.1.148). Catalysed by thymidylate synthase (FAD): jk1130.
- 5,10-Methylenetetrahydrofolate => 5-Methyltetrahydrofolate. 5-Methyltetrahydrofolate + NAD+ <=> 5,10-Methylenetetrahydrofolate + NADH + H+ (R07168, EC 1.5.1.54). Catalysed by methylenetetrahydrofolate reductase (NADH): metF (jk0737).
- 5,10-Methenyltetrahydrofolate => Folinic acid. Folinic acid <=> 5,10-Methenyltetrahydrofolate + H2O (R02300, EC 2.1.2.10). Catalysed by glycine cleavage system T protein (aminomethyltransferase): gcvT.
- Folinic acid => 5,10-Methenyltetrahydrofolate. ATP + Folinic acid + H+ <=> ADP + Orthophosphate + 5,10-Methenyltetrahydrofolate (R02301, EC 6.3.3.2). Catalysed by 5-formyltetrahydrofolate cyclo-ligase: jk1526.
- 5,10-Methenyltetrahydrofolate => Tetrahydrofolate. 5'-Phosphoribosylglycinamide + 5,10-Methenyltetrahydrofolate + H2O <=> 5'-Phosphoribosyl-N-formylglycinamide + Tetrahydrofolate (R04326, EC 2.1.2.2). Catalysed by phosphoribosylglycinamide formyltransferase 1: purN (jk1557).
- 10-Formyltetrahydrofolate => Tetrahydrofolate. L-Methionyl-tRNA + 10-Formyltetrahydrofolate <=> Tetrahydrofolate + N-Formylmethionyl-tRNA (R03940, EC 2.1.2.9). Catalysed by methionyl-tRNA formyltransferase: fmt (jk1013), fxbA (jk1777).
- 10-Formyltetrahydrofolate <=> Tetrahydrofolate. 10-Formyltetrahydrofolate + 5'-Phosphoribosylglycinamide <=> Tetrahydrofolate + 5'-Phosphoribosyl-N-formylglycinamide (R04325, EC 2.1.2.2). Catalysed by phosphoribosylglycinamide formyltransferase 1: purN.
- 10-Formyltetrahydrofolate <=> Tetrahydrofolate. 10-Formyltetrahydrofolate + 1-(5'-Phosphoribosyl)-5-amino-4-imidazolecarboxamide <=> Tetrahydrofolate + 1-(5'-Phosphoribosyl)-5-formamido-4-imidazolecarboxamide (R04560, EC 2.1.2.3). Catalysed by phosphoribosylaminoimidazolecarboxamide formyltransferase / IMP cyclohydrolase: purH (jk1556).
- Folate => Tetrahydrofolate. Tetrahydrofolate + 2 NAD+ <=> Folate + 2 NADH + 2 H+ (R00937, EC 1.5.1.3). Catalysed by dihydrofolate reductase: folA.
- Folate => Tetrahydrofolate. Tetrahydrofolate + 2 NADP+ <=> Folate + 2 NADPH + 2 H+ (R00940, EC 1.5.1.3). Catalysed by dihydrofolate reductase: folA.
- Folate <=> Dihydrofolate. Dihydrofolate + NAD+ <=> Folate + NADH + H+ (R02235, EC 1.5.1.3). Catalysed by dihydrofolate reductase: folA.
- Folate <=> Dihydrofolate. Dihydrofolate + NADP+ <=> Folate + NADPH + H+ (R02236, EC 1.5.1.3). Catalysed by dihydrofolate reductase: folA.

Modules complete in this genome:
- Tetrahydrofolate biosynthesis, GTP => THF (M00126)
- Methionine degradation (M00035)
- C1-unit interconversion, prokaryotes (M00140)
- Betaine biosynthesis, choline => betaine (M00555)
- Glycine cleavage system (M00621)
